Ubiquinone biosynthesis in Plectosphaerella cucumerina

Class: Cofactor biosynthesis. Proteins placed by automatic annotation (unreviewed entries).

Member: 2-methoxy-6-polyprenyl-1,4-benzoquinol methylase (EC 2.1.1.201). Genes: COQ5 (B0T11DRAFT_252578, A0A8K0TIJ2)
  a 2-methoxy-6-(all-trans-polyprenyl)benzene-1,4-diol + S-adenosyl-L-methionine = a 5-methoxy-2-methyl-3-(all-trans-polyprenyl)benzene-1,4-diol + S-adenosyl-L-homocysteine + H(+) [RHEA:28286]
Member: 3-demethylubiquinol 3-O-methyltransferase (EC 2.1.1.64); polyprenyldihydroxybenzoate methyltransferase (EC 2.1.1.114). Genes: COQ3 (B0T11DRAFT_223138, A0A8K0THG7)
  a 3-demethylubiquinol + S-adenosyl-L-methionine = a ubiquinol + S-adenosyl-L-homocysteine + H(+) [RHEA:44380]
  a 3-demethylubiquinone + S-adenosyl-L-methionine = a ubiquinone + S-adenosyl-L-homocysteine [RHEA:81215]
  a 3,4-dihydroxy-5-(all-trans-polyprenyl)benzoate + S-adenosyl-L-methionine = a 4-hydroxy-3-methoxy-5-(all-trans-polyprenyl)benzoate + S-adenosyl-L-homocysteine + H(+) [RHEA:44452]
Member: 4-hydroxybenzoate polyprenyltransferase (EC 2.5.1.39). Genes: B0T11DRAFT_49016 (A0A8K0X6I4)
  an all-trans-polyprenyl diphosphate + 4-hydroxybenzoate = a 4-hydroxy-3-(all-trans-polyprenyl)benzoate + diphosphate [RHEA:44504]
Member: 3-demethoxyubiquinol 3-hydroxylase (EC 1.14.99.60). Genes: COQ7 (B0T11DRAFT_329700, A0A8K0T9N2)
  a 5-methoxy-2-methyl-3-(all-trans-polyprenyl)benzene-1,4-diol + AH2 + O2 = a 3-demethylubiquinol + A + H2O [RHEA:50908]
Member: 4-hydroxy-3-methoxy-5-polyprenylbenzoate decarboxylase (EC 4.1.1.130). Genes: COQ4 (B0T11DRAFT_306795, A0A8K0TAZ6)
  a 4-hydroxy-3-methoxy-5-(all-trans-polyprenyl)benzoate + H(+) = a 2-methoxy-6-(all-trans-polyprenyl)phenol + CO2 [RHEA:81179]
Member: 4-hydroxy-3-polyprenylbenzoate 5-hydroxylase (EC 1.14.15.45); 2-methoxy-6-polyprenylphenol 4-hydroxylase (EC 1.14.15.46). Genes: COQ6 (B0T11DRAFT_253679, A0A8K0TKZ9)
  a 4-hydroxy-3-(all-trans-polyprenyl)benzoate + 2 reduced [2Fe-2S]-[ferredoxin] + O2 + 2 H(+) = a 3,4-dihydroxy-5-(all-trans-polyprenyl)benzoate + 2 oxidized [2Fe-2S]-[ferredoxin] + H2O [RHEA:81195]
  a 2-methoxy-6-(all-trans-polyprenyl)phenol + 2 reduced [2Fe-2S]-[ferredoxin] + O2 + 2 H(+) = a 2-methoxy-6-(all-trans-polyprenyl)benzene-1,4-diol + 2 oxidized [2Fe-2S]-[ferredoxin] + H2O [RHEA:81183]
Other members. Genes: B0T11DRAFT_12201 (A0A8K0TNU8)
